FMN biosynthesis in Flavobacterium seoulense

Class: Cofactor biosynthesis. Proteins placed by automatic annotation (unreviewed entries).

Sub-pathway: FMN from riboflavin (ATP route)
Step 1 of 1: riboflavin kinase (EC 2.7.1.26); FAD synthase (EC 2.7.7.2). Genes: FEM21_01140 (A0A066WS13)
  riboflavin + ATP = FMN + ADP + H(+) [RHEA:14357]
  FMN + ATP + H(+) = FAD + diphosphate [RHEA:17237]
